One subsystem of 436397.5 (emmamglass/ProbioticsAndWomensHealth), a genome-scale metabolic model of Streptomyces sudanensis: 27 reactions and 61 genes.
The model file names no subsystems; reactions are grouped by the subsystem or pathway that their identifiers have in BiGG, VMH, KEGG or MetaCyc, so a group may be only a fragment of its pathway.
Identifiers like sll:SLITO_v1c08020 are KEGG genes, often of other species, which seem to stand in for this genome's matching genes.

- Glucose-1-phosphate ⇌ D-glucose-6-phosphate in the cytosol. Phosphoglucomutase (EC 5.4.2.2, 5.4.2.5), encoded by sll:SLITO_v1c08020.
- D-glucose-6-phosphate ⇌ beta-D-Glucose 6-phosphate in the cytosol. Glucose-6-Phosphate Isomerase (EC 5.1.3.15, 5.3.1.9), encoded by sqz:FQU76_06315 or sniv:SFSGTM_15350 or splb:SFPGR_17730.
- beta-D-Glucose 6-phosphate ⇌ D-fructose-6-phosphate in the cytosol. Glucose-6-Phosphate Isomerase (EC 5.3.1.9), encoded by sqz:FQU76_06315 or sniv:SFSGTM_15350.
- ATP + beta-D-Glucose ⇌ ADP + H+ + beta-D-Glucose 6-phosphate in the cytosol. Glucokinase (EC 2.7.1.1, 2.7.1.2), encoded by mtim:DIR46_18455 or dau:Daud_0297 or pand:DRB87_05290 or srn:A4G23_01315 or srn:A4G23_04851.
- 3-Phosphoglycerate ⇌ 2-Phospho-D-glycerate in the cytosol. 2-Phospho-D-glycerate 2,3-phosphomutase (EC 5.4.2.1, 5.4.2.11, 5.4.2.12), encoded by rer:RER_23170 or mph:MLP_17010 or sci:B446_17815 or nsr:NS506_06696 or myl:C3E77_04890.
- ATP + 3-Phosphoglycerate ⇌ ADP + 1,3-Bisphospho-D-glycerate in the cytosol. 3-PGK (EC 2.7.2.3), encoded by srn:A4G23_01156.
- NAD + Phosphate + Glyceraldehyde3-phosphate ⇌ NADH + H+ + 1,3-Bisphospho-D-glycerate in the cytosol. 3-phosphoglyceraldehyde dehydrogenase (EC 1.2.1.12, 1.2.1.59), encoded by srn:A4G23_00311 or xyk:GT347_12830 or srn:A4G23_01157.
- Ethanol + NAD ⇌ NADH + H+ + Acetaldehyde in the cytosol. ALCOHOL-DEHYDROG-RXN (EC 1.1.1.1, 1.1.1.71), encoded by cthd:CDO33_11240 or kre:GWK63_07825 or msm:MSMEG_6616.
- H2O + NAD + Acetaldehyde ⇌ NADH + Acetate + 2 H+ in the cytosol. Aldehyde Dehydrogenase, Putative (Aldh) (EC 1.2.1.3, 1.2.1.5), encoded by srn:A4G23_03090 or myn:MyAD_13535 or sma:SAVERM_2579 or nml:Namu_1348 or srn:A4G23_03586 or srn:A4G23_00950.
- ATP + CoA + Acetate → PPi + AMP + Acetyl-CoA + H+ in the cytosol. Acetyl-Coa Synthetase (EC 6.2.1.1), encoded by slau:SLA_0038 or srn:A4G23_03024 or srn:A4G23_04825 or mhd:Marky_1817.
- CoA + Pyruvate + 2 Oxidizedferredoxin ⇌ CO2 + Acetyl-CoA + H+ + 2 Reducedferredoxin in the cytosol. pyruvate synthase (EC 1.2.7.-, 1.2.7.1), encoded by srn:A4G23_03280 or aco:Amico_1314 or pbf:CFX0092_A1556 or srn:A4G23_03279.
- Dihydrolipoamide + Acetyl-CoA ⇌ CoA + S-Acetyldihydrolipoamide in the cytosol. DIHYDLIPACETRANS-RXN (EC 2.3.1.12), encoded by scx:AS200_23120 or srn:A4G23_02689 or bcon:NL30_13645.
- Lipoamide + 2-Hydroxyethyl-ThPP ⇌ TPP + S-Acetyldihydrolipoamide in the cytosol. 2-(alpha-Hydroxyethyl)thiamine diphosphate:lipoamide (EC 1.2.4.1), encoded by ssia:A7J05_25045 or svt:SVTN_18540 or srn:A4G23_02676 or srn:A4G23_01366 or srn:A4G23_02691 or svt:SVTN_18450 or srn:A4G23_01514.
- Pyruvate + TPP + H+ → CO2 + 2-Hydroxyethyl-ThPP in the cytosol. pyruvate dehydrogenase E1 component alpha subunit (EC 1.2.4.1, 2.2.1.6, 4.1.1.1), encoded by spri:SPRI_2357 or ssia:A7J05_25045 or svt:SVTN_18540 or srn:A4G23_01807 or srn:A4G23_02676 or srn:A4G23_04073 or srn:A4G23_01366 or srn:A4G23_02691 or svt:SVTN_18450 or srn:A4G23_01514.
- ATP + CoA + Acetate ⇌ ADP + Phosphate + Acetyl-CoA in the cytosol. Acetate--Coa Ligase (Adp-Forming) (EC 6.2.1.13), encoded by thv:ADU37_CDS04700 or tbh:Tbon_01255.
- H2O + Glucose-1-phosphate → Phosphate + ALPHA-D-GLUCOSE in the cytosol. Alpha-D-Glucose-1-Phosphate Phosphohydrolase (EC 3.1.3.10), encoded by ssyi:EKG83_42705.
- ALPHA-D-GLUCOSE + ATP ⇌ ADP + H+ + 6-O-phosphonato-alpha-D-glucopyranose in the cytosol. ATP:alpha-D-glucose 6-phosphotransferase (EC 2.7.1.1, 2.7.1.2), encoded by mtim:DIR46_18455 or dau:Daud_0297 or pand:DRB87_05290 or srn:A4G23_01315 or srn:A4G23_04851.
- 6-O-phosphonato-alpha-D-glucopyranose ⇌ 6-O-phosphonato-beta-D-fructofuranose in the cytosol. RXN-6182 (EC 5.3.1.9), encoded by sqz:FQU76_06315 or sniv:SFSGTM_15350.
- 1,6-di-O-phosphonato-beta-D-fructofuranose + H2O ⇌ 6-O-phosphonato-beta-D-fructofuranose + Phosphate in the cytosol. D-fructose 1,6-diphosphatase (EC 3.1.3.11), encoded by srn:A4G23_03700.
- ATP + 6-O-phosphonato-beta-D-fructofuranose ⇌ ADP + H+ + 1,6-di-O-phosphonato-beta-D-fructofuranose in the cytosol. 6-phosphofructokinase (EC 2.7.1.11), encoded by srn:A4G23_04008.
- 1,6-di-O-phosphonato-beta-D-fructofuranose ⇌ Glycerone-phosphate + Glyceraldehyde3-phosphate in the cytosol. 1,6-Diphosphofructose aldolase (EC 4.1.2.13), encoded by srn:A4G23_02950.
- Glyceraldehyde3-phosphate ⇌ Glycerone-phosphate in the cytosol. Triosephosphate Isomerase (EC 5.3.1.1), encoded by srn:A4G23_01155.
- D-Glucose ⇌ beta-D-Glucose in the cytosol. Aldose 1-epimerase (EC 5.1.3.3), encoded by srn:A4G23_02948.
- Oxaloacetate + ITP → CO2 + Phosphoenolpyruvate + IDP in the cytosol. Itp:Oxaloacetate Carboxy-Lyase (Adding Itp; Phosphoenolpyruvate-Forming) (EC 4.1.1.32), encoded by srn:A4G23_03653.
- ADP + Phosphoenolpyruvate + H+ ⇌ ATP + Pyruvate in the cytosol. ATP:pyruvate 2-O-phosphotransferase (EC 2.7.1.40), encoded by mlp:MLM_2537 or srn:A4G23_04005.
- Oxaloacetate + GTP ⇌ CO2 + GDP + Phosphoenolpyruvate in the cytosol. Gtp:Oxaloacetate Carboxy-Lyase (Adding Gtp;Phosphoenolpyruvate-Forming) (EC 4.1.1.32), encoded by srn:A4G23_03653.
- NAD + Dihydrolipoamide-E ⇌ Enzyme N6-(lipoyl)lysine + NADH + H+ in the cytosol. Enzyme N6-(Dihydrolipoyl)Lysine:Nad+ Oxidoreductase; Dihydrolipoyl Dehydrogenase (EC 1.8.1.4), encoded by dru:Desru_3401 or srn:A4G23_02801.

Subsystem: Glycolysis / Gluconeogenesis